A KEGG organism pathway
Organism: Lactobacillus kullabergensis (Prokaryotes > Bacteria > Bacilli > Lactobacillus)
The steps and any description are KEGG's general ones. This genome's genes are matched to them by orthology.
Only part of this genome's gene assignments is listed here.

Reaction sequence 1:
1. Acetyl-CoA <=> Acetyl phosphate. Acetyl-CoA + Orthophosphate <=> CoA + Acetyl phosphate (R00230, EC 2.3.1.8). Catalysed by phosphate acetyltransferase: pta (DKL58_03460).
2. Acetyl phosphate <=> Acetate. ATP + Acetate <=> ADP + Acetyl phosphate (R00315, EC 2.7.2.1). Catalysed by acetate kinase: DKL58_03685.

Further reactions:
- Acetyl-CoA => Malonyl-CoA. ATP + Acetyl-CoA + HCO3- <=> ADP + Orthophosphate + Malonyl-CoA (R00742, EC 6.4.1.2). Catalysed by acetyl-CoA carboxylase, biotin carboxylase subunit: DKL58_07570; acetyl-CoA carboxylase carboxyl transferase subunit alpha: DKL58_07560; acetyl-CoA carboxylase carboxyl transferase subunit beta: DKL58_07565; acetyl-CoA carboxylase biotin carboxyl carrier protein: accB (DKL58_07580).
- Fumarate <=> (S)-Malate. (S)-Malate <=> Fumarate + H2O (R01082, EC 4.2.1.2). Catalysed by fumarate hydratase, class II: DKL58_05170.
- Acetoacetyl-CoA => Acetyl-CoA. 2 Acetyl-CoA <=> CoA + Acetoacetyl-CoA (R00238, EC 2.3.1.9). Catalysed by acetyl-CoA C-acetyltransferase: DKL58_02980.
- Formate + Tetrahydrofolate => 10-Formyltetrahydrofolate. Tetrahydrofolate + Formate + ATP <=> ADP + Orthophosphate + 10-Formyltetrahydrofolate (R00943, EC 6.3.4.3). Catalysed by formate--tetrahydrofolate ligase: DKL58_04690.
- 10-Formyltetrahydrofolate => 5,10-Methenyltetrahydrofolate. 5,10-Methenyltetrahydrofolate + H2O <=> 10-Formyltetrahydrofolate + H+ (R01655, EC 3.5.4.9). Catalysed by methylenetetrahydrofolate dehydrogenase (NADP+) / methenyltetrahydrofolate cyclohydrolase: DKL58_05845.
- 5,10-Methenyltetrahydrofolate => 5,10-Methylenetetrahydrofolate. 5,10-Methylenetetrahydrofolate + NADP+ <=> 5,10-Methenyltetrahydrofolate + NADPH (R01220, EC 1.5.1.5). Catalysed by methylenetetrahydrofolate dehydrogenase (NADP+) / methenyltetrahydrofolate cyclohydrolase: DKL58_05845.

This pathway is Carbon fixation pathways in prokaryotes - Lactobacillus kullabergensis.
KEGG pathway lkl00720
Class: Metabolism > Energy metabolism

Carbon fixation is an important pathway for autotrophs living in various environments. Plants and cyanobacteria fix CO2 as organic compounds using solar energy mainly by the reductive pentose phosphate cycle (also called Calvin cycle, Calvin-Benson cycle, or Calvin-Benson-Bassham cycle). There are, at least, five additional carbon fixation pathways known to exist in autotrophic bacteria and archaea, which differ in reducing compounds, energy source, and oxygen sensitivity of enzymes. (i) The reductive citric acid cycle (Arnon-Buchanan cycle) is found in microaerophiles and anaerobes, such as green sulfur bacteria. In one complete turn of this cycle, four molecules of CO2 are fixed by the enzymes that are sensitive to oxygen, resulting in the production of one molecule of oxaloacetate, which is itself an intermediate of the cycle. (ii) The reductive acetyl-CoA pathway (Wood-Ljungdahl pathway) is found in strictly anaerobic bacteria and archaea (Proteobacteria, Planctomycetes, Spirochaetes, and Euryarchaeota), some of which are methane-forming. A bifunctional enzyme, carbon monoxide dehydrogenase/acetyl-CoA synthase, catalyzes the reactions from CO2 to CO and from CO2 to a methyl group, and then to generate acetyl-CoA. (iii) The 3-hydroxypropionate bicycle is found in some green non-sulphur bacteria of the family Chloroflexaceae. In one complete turn of this bicycle, three molecules of bicarbonate are converted into one molecule of pyruvate. In addition, this bicycle provides the secondary benefit of useful intermediates for biosynthesis: acetyl-CoA, glyoxylate, and succinyl-CoA. (iv) The hydroxypropionate-hydroxybutyrate cycle is found in aerobic Crenarchaeota, Acidianus, Metallosphaera, and Sulfolobales. Some of the intermediates and the carboxylation reactions are the same as in the 3-hydroxypropionate bicycle. One complete turn of this cycle generates two molecules of acetyl-CoA, one of which is reutilized in the the cycle and the other is removed for cell material biosynthesis. (v) The dicarboxylate-hydroxybutyrate cycle was named after its intermediates: succinate (a kind of dicarboxylate) and hydroxybutyrate. This cycle has been found only in Ignicoccus hospitals, a strictly anaerobic hyperthermophilic archaea. Recent genome study suggests that this cycle may exist in Desulfurococcales (to which Ignicoccus belongs) and Thermoproteales (a taxon close to the origin of archaea). The first half of the cycle, from acetyl-CoA to succinate-CoA, corresponds to the reductive citric acid cycle and the latter half of the cycle, from succinate-CoA to two molecules of acetyl-CoA, corresponds to the hydroxypropionate-hydroxybutyrate cycle.

Modules complete in this genome:
- Phosphate acetyltransferase-acetate kinase pathway, acetyl-CoA => acetate (M00579)
